# Pyruvate metabolism - Acinetobacter suaedae
KEGG pathway asue00620
Organism: Acinetobacter suaedae (Prokaryotes > Bacteria > other Gammaproteobacteria > Acinetobacter)
The steps and any description are KEGG's general ones. This genome's genes are matched to them by orthology.
Only part of this genome's gene assignments is listed here.
Class: Metabolism > Carbohydrate metabolism

Phosphate acetyltransferase-acetate kinase pathway, acetyl-CoA => acetate (module M00579, complete in this genome):
1. Acetyl-CoA <=> Acetyl phosphate. Acetyl-CoA + Orthophosphate <=> CoA + Acetyl phosphate (R00230, EC 2.3.1.8). Catalysed by phosphate acetyltransferase: F2A31_02365.
2. Acetyl phosphate <=> Acetate. ATP + Acetate <=> ADP + Acetyl phosphate (R00315, EC 2.7.2.1). Catalysed by acetate kinase: F2A31_02370.

Further reactions:
Pyruvate + Thiamin diphosphate => 2-(alpha-Hydroxyethyl)thiamine diphosphate. Pyruvate + Thiamin diphosphate <=> 2-(alpha-Hydroxyethyl)thiamine diphosphate + CO2 (R00014, EC 1.2.4.1). Catalysed by pyruvate dehydrogenase E1 component: aceE (F2A31_00700).
2-(alpha-Hydroxyethyl)thiamine diphosphate + Enzyme N6-(lipoyl)lysine <=> [Dihydrolipoyllysine-residue acetyltransferase] S-acetyldihydrolipoyllysine + Thiamin diphosphate (R03270, EC 1.2.4.1). Catalysed by pyruvate dehydrogenase E1 component: aceE.
Enzyme N6-(dihydrolipoyl)lysine <=> Enzyme N6-(lipoyl)lysine. Enzyme N6-(dihydrolipoyl)lysine + NAD+ <=> Enzyme N6-(lipoyl)lysine + NADH + H+ (R07618, EC 1.8.1.4). Catalysed by dihydrolipoyl dehydrogenase: lpdA (F2A31_04035).
Pyruvate <=> Phosphoenolpyruvate. ATP + Pyruvate + H2O <=> AMP + Phosphoenolpyruvate + Orthophosphate (R00199, EC 2.7.9.2). Catalysed by pyruvate, water dikinase: ppsA (F2A31_09595).
Acetate <=> Acetyl adenylate. ATP + Acetate <=> Diphosphate + Acetyl adenylate (R00316, EC 6.2.1.1). Catalysed by acetyl-CoA synthetase: acs (F2A31_00800).
Acetyl adenylate <=> Acetyl-CoA. Acetyl adenylate + CoA <=> AMP + Acetyl-CoA (R00236, EC 6.2.1.1). Catalysed by acetyl-CoA synthetase: acs.
Acetate <=> Acetyl-CoA. Succinyl-CoA + Acetate <=> Acetyl-CoA + Succinate (R10343, EC 2.8.3.18). Catalysed by succinyl-CoA:acetate CoA-transferase: F2A31_01085.
Acetyl-CoA => Malonyl-CoA. ATP + Acetyl-CoA + HCO3- <=> ADP + Orthophosphate + Malonyl-CoA (R00742, EC 6.4.1.2). Catalysed by acetyl-CoA carboxylase, biotin carboxylase subunit: accC (F2A31_08655); acetyl-CoA carboxylase biotin carboxyl carrier protein: accB (F2A31_08650); acetyl-CoA/propionyl-CoA/long-chain acyl-CoA carboxylase, biotin carboxylase, biotin carboxyl carrier protein: F2A31_06370.
Acetyl-CoA => alpha-Isopropylmalate. alpha-Isopropylmalate + CoA <=> Acetyl-CoA + 3-Methyl-2-oxobutanoic acid + H2O (R01213, EC 2.3.3.13). Catalysed by 2-isopropylmalate synthase: leuA (F2A31_02300), leuA (F2A31_14990).
(S)-Malate <=> Fumarate. (S)-Malate <=> Fumarate + H2O (R01082, EC 4.2.1.2). Catalysed by fumarate hydratase, class II: fumC (F2A31_08530).
(S)-Malate <=> Oxaloacetate. (S)-Malate + FAD <=> Oxaloacetate + FADH2 (R01257, EC 1.1.5.4). Catalysed by malate dehydrogenase (quinone): mqo (F2A31_12195).
(S)-Lactate => Pyruvate. (S)-Lactate + 2 Ferricytochrome c <=> Pyruvate + 2 Ferrocytochrome c + 2 H+ (R00196, EC 1.1.2.3). Catalysed by L-lactate dehydrogenase (cytochrome): lldD (F2A31_15215).
(R)-S-Lactoylglutathione => (R)-Lactate. (R)-S-Lactoylglutathione + H2O <=> Glutathione + (R)-Lactate (R01736, EC 3.1.2.6). Catalysed by hydroxyacylglutathione hydrolase: gloB (F2A31_09850), F2A31_13715.
Methylglyoxal => (R)-Lactate. (R)-Lactate <=> Methylglyoxal + H2O (R09796, EC 4.2.1.130). Catalysed by D-lactate dehydratase / protein deglycase: hchA (F2A31_07635).
(R)-S-Lactoylglutathione <=> Methylglyoxal. (R)-S-Lactoylglutathione <=> Glutathione + Methylglyoxal (R02530, EC 4.4.1.5). Catalysed by lactoylglutathione lyase: gloA (F2A31_05720).

Modules complete in this genome:
Phosphate acetyltransferase-acetate kinase pathway, acetyl-CoA => acetate (M00579)
